Organism: Aulographum hederae CBS 113979. Proteins placed by automatic annotation (unreviewed entries).

Sub-pathway: L-homocysteine from S-adenosyl-L-homocysteine
Step 1 of 1: adenosylhomocysteinase (EC 3.13.2.1). Genes: K402DRAFT_461320 (A0A6G1H8W1)
  S-adenosyl-L-homocysteine + H2O = L-homocysteine + adenosine [RHEA:21708]

Pathway: L-homocysteine biosynthesis (amino-acid biosynthesis) in Aulographum hederae CBS 113979.
